# Autophagy - other - Chelonoidis abingdonii (Abingdon island giant tortoise)
KEGG pathway cabi04136
Organism: Chelonoidis abingdonii (Abingdon island giant tortoise) (Eukaryotes > Animals > Reptiles > Testudines)
Derived from the reference map by orthology, which does not show that the pathway is active here.
Class: Cellular Processes > Transport and catabolism

[Interactions and regulation (reference wiring, genes placed by orthology)]
* RPTOR binds MTOR.
* MTOR binds MLST8.
* The complex of RPTOR + MTOR + MLST8 inhibits the complex of ULK2 + ATG13 + ATG101 by phosphorylation.
* The complex of RPTOR + MTOR + MLST8 activates IGBP1.
* IGBP1 activates PPP2CB.
* PPP2CB inhibits the complex of ULK2 + ATG13 + ATG101 by dephosphorylation.
* ULK2 activates ATG13.
* ATG13 binds ATG101.
* PIK3C3 activates 1-Phosphatidyl-D-myo-inositol by phosphorylation.
* ATG10 activates ATG12.
* ATG5 binds ATG12.
* ATG16L1 binds the complex of ATG12 + ATG5.
* The complex of ATG16L1 + ATG12 + ATG5 indirectly activates GABARAPL2/GABARAPL1/116825011 [GABARAP].
* The complex of ATG16L1 + ATG12 + ATG5 activates ATG3.
* ATG3 activates GABARAPL2/GABARAPL1/116825011 [GABARAP].
* ATG4D group (ATG4D, ATG4A, ATG4C, ATG4B) activates GABARAPL2/GABARAPL1/116825011 [GABARAP].
* ATG4D group inhibits the complex of GABARAPL2/GABARAPL1/116825011 [GABARAP] + Phosphatidylethanolamine.
* ATG7 activates ATG12 and GABARAPL2/GABARAPL1/116825011 [GABARAP].

[Genes]
* PIK3C3 (116819754): phosphatidylinositol 3-kinase catalytic subunit type 3 isoform X1 [K00914; EC 2.7.1.137]
* PPP2CB (116834470): serine/threonine-protein phosphatase 2A catalytic subunit beta isoform [K04382; EC 3.1.3.16]
* MTOR (116821919): serine/threonine-protein kinase mTOR isoform X1 [K07203; EC 2.7.11.1]
* RPTOR (116834885): regulatory-associated protein of mTOR isoform X1 [K07204]
* MLST8 (116823687): target of rapamycin complex subunit LST8 isoform X1 [K08266]
* ULK2 (116827640): serine/threonine-protein kinase ULK2 isoform X1 [K08269; EC 2.7.11.1]
* ATG13 (116821702): autophagy-related protein 13 isoform X1 [K08331]
* PIK3R4 (116821597): phosphoinositide 3-kinase regulatory subunit 4 [K08333; EC 2.7.11.1]
* BECN1 (116820352): beclin-1 [K08334]
* ATG12 (116829972): ubiquitin-like protein ATG12 isoform X1 [K08336]
* ATG7 (116820563): ubiquitin-like modifier-activating enzyme ATG7 isoform X1 [K08337]
* ATG5 (116826682): autophagy protein 5 isoform X1 [K08339]
* 116825011: gamma-aminobutyric acid receptor-associated protein [K08341]
* GABARAPL2 (116834355): gamma-aminobutyric acid receptor-associated protein-like 2 [K08341]
* GABARAPL1 (116837060): gamma-aminobutyric acid receptor-associated protein-like 1 [K08341]
* ATG4D (116824840): cysteine protease ATG4D isoform X1 [K08342; EC 3.4.22.-]
* ATG4A (116829397): cysteine protease ATG4A isoform X1 [K08342; EC 3.4.22.-]
* ATG4C (116833784): cysteine protease ATG4C isoform X1 [K08342; EC 3.4.22.-]
* ATG4B (116834072): cysteine protease ATG4B isoform X1 [K08342; EC 3.4.22.-]
* ATG3 (116828781): ubiquitin-like-conjugating enzyme ATG3 isoform X1 [K08343]
* IGBP1 (116834700): immunoglobulin-binding protein 1 isoform X1 [K17606]
* ATG10 (116825895): ubiquitin-like-conjugating enzyme ATG10 isoform X1 [K17888]
* ATG16L1 (116837332): autophagy-related protein 16-1 [K17890]
* ATG2B (116818538): autophagy-related protein 2 homolog B isoform X1 [K17906]
* ATG2A (116835152): autophagy-related protein 2 homolog A isoform X1 [K17906]
* ATG9A (116831557): autophagy-related protein 9A [K17907]
* WIPI2 (116817561): WD repeat domain phosphoinositide-interacting protein 2 isoform X1 [K17908]
* WIPI1 (116834823): WD repeat domain phosphoinositide-interacting protein 1 [K17908]
* ATG101 (116827802): autophagy-related protein 101 isoform X1 [K19730]
